Gibberellin biosynthesis I (non C-3, non C-13 hydroxylation)

Organism: Cajanus cajan
Source: Plant Reactome R-CCA-1119625; GO: gibberellin biosynthetic process (GO:0009686)

Inferred computationally, by protein orthology, from the curated rice pathway; names of forms and residue numbers follow that pathway's proteins.

Part of: Hormone signaling, transport, and metabolism

Steps in order:

Reaction 1: GA12+O2+alpha-ketoglutarate->GA15+CO2+succinate
Reaction: GA12 + O2 + 2OG -> GA15 + CO2 + SUCCA
Compartment: cytosol
Where:
  GA12 = gibberellin A12
  2OG = 2-oxoglutarate(2-)
  GA15 = gibberellin A15 (diacid form)
  SUCCA = succinate(2-)
Leads to: step 2

Reaction 2: GA15+alpha-ketoglutarate+O2->GA24+succinate+CO2+H2O
Reaction: GA15 + 2OG + O2 -> GA24 + SUCCA + CO2 + H2O
Compartment: cytosol
Catalyst: gibberellin 20-oxidase, 2-oxoglutarate-dependent dioxygenase activity (EC 1.14.11)
Where:
  GA24 = gibberellin A24
  gibberellin 20-oxidase = any of Homologues of gibberellin 2-beta-dioxygenase 7 (LOC_OS07G01340.1), C.cajan_41521
  Homologues of gibberellin 2-beta-dioxygenase 7 (LOC_OS07G01340.1) = any of C.cajan_32498, C.cajan_32500, C.cajan_07577
Leads to: step 4, step 3

Reaction 3: GA24+O2+alpha-ketoglutarate->GA9+CO2+succinate
Reaction: GA24 + O2 + 2OG -> GA9 + CO2 + SUCCA
Compartment: cytosol
Where:
  GA9 = gibberellin A9

Reaction 4: GA24+O2+alpha-ketoglutarate->GA25+CO2+succinate
Reaction: GA24 + O2 + 2OG -> GA25 + CO2 + SUCCA
Compartment: cytosol
Where:
  GA25 = gibberellin A25

Members (4): C.cajan_07577, C.cajan_32498, C.cajan_32500, C.cajan_41521